One subsystem of EMBL GEMs Algoriphagus antarcticus DSM 15986, a genome-scale metabolic model of Algoriphagus antarcticus DSM 15986: 12 reactions and 14 genes.
The model file names no subsystems; reactions are grouped by the subsystem or pathway that their identifiers have in BiGG, VMH, KEGG or MetaCyc, so a group may be only a fragment of its pathway.

1. Oxoglutarate dehydrogenase (dihydrolipoamide S-succinyltransferase), EC 2.3.1.61
   CoA + S Succinyldihydrolipoamide -> Succinyl-CoA + Dihydrolipoamide  (cytosol)
   Genes: WP_086541406.1

2. Succinyl-CoA synthetase (ADP-forming), EC 6.2.1.5
   ATP + CoA + Succinate <-> ADP + Phosphate + Succinyl-CoA  (cytosol)
   Genes: WP_086539741.1 and WP_086542621.1

3. Fumarase, EC 4.2.1.2
   Fumarate + H2O <-> L-Malate  (cytosol)
   Genes: WP_086539445.1

4. Malate dehydrogenase, EC 1.1.1.37
   L-Malate + NAD+ <-> H+ + NADH + Oxaloacetate  (cytosol)
   Genes: WP_086540806.1 or WP_086541494.1

5. Citrate synthase, EC 2.3.3.3
   Acetyl-CoA + H2O + Oxaloacetate -> Citrate + CoA + H+  (cytosol)
   Genes: WP_086540631.1

6. Aconitase, EC 4.2.1.3
   Citrate <-> Isocitrate  (cytosol)
   Genes: WP_086540997.1 or WP_086543294.1

7. Aconitase (half-reaction B, Isocitrate hydro-lyase), EC 4.2.1.3
   Cis-Aconitate + H2O <-> Isocitrate  (cytosol)
   Genes: WP_086540997.1

8. Isocitrate dehydrogenase (NADP), EC 1.1.1.42
   Isocitrate + NADP+ <-> 2-Oxoglutarate + CO2 + NADPH  (cytosol)
   Genes: WP_086543959.1

9. 2-Oxogluterate dehydrogenase, EC 2.3.1.61
   2-Oxoglutarate + CoA + NAD+ -> CO2 + NADH + Succinyl-CoA  (cytosol)
   Genes: WP_086541405.1 and WP_086541406.1 and WP_086541407.1

10. 2 oxoglutarate decarboxylase, EC 4.1.1.71
   2-Oxoglutarate + H+ -> CO2 + Succinic semialdehyde  (cytosol)
   Genes: WP_086543339.1

11. Aconitase (half-reaction A, Citrate hydro-lyase), EC 4.2.1.3
   Citrate <-> Cis-Aconitate + H2O  (cytosol)
   Genes: WP_086540997.1

12. Succinate dehydrogenase, EC 1.3.5.1
   FADH2 + Fumarate -> FAD + Succinate  (cytosol)
   Genes: WP_086542878.1

Genes: WP_086540997.1, WP_086543294.1, WP_086541406.1, WP_086541405.1, WP_086541407.1, WP_086540631.1, WP_086539445.1, WP_086543959.1, WP_086540806.1, WP_086541494.1, WP_086543339.1, WP_086542878.1, WP_086539741.1, WP_086542621.1

Subsystem: Citric Acid Cycle